NPY2R
Organism: Bos taurus
Protein name: Neuropeptide Y receptor type 2

Ligands in cell-cell communication lists:
1. NPY (Pro-neuropeptide Y): listed by ConnectomeDB2025; inferred from the human pair; PMID 15966750, 7559383, 7592910, 8632753
2. PPY (Pancreatic polypeptide prohormone): listed by ConnectomeDB2025; inferred from the human pair; PMID 15966750
3. PYY (Peptide YY): listed by ConnectomeDB2025; inferred from the human pair; PMID 11408607, 7592910, 8632753